IMP biosynthesis via de novo pathway in Limosilactobacillus reuteri subsp. reuteri

Class: Purine metabolism. Proteins placed by automatic annotation (unreviewed entries).

Sub-pathway: N(1)-(5-phospho-D-ribosyl)glycinamide from 5-phospho-alpha-D-ribose 1-diphosphate
Step 1 of 2: amidophosphoribosyltransferase (EC 2.4.2.14). Genes: purF (Lreu_0141, A5VHT9)
  5-phospho-beta-D-ribosylamine + L-glutamate + diphosphate = 5-phospho-alpha-D-ribose 1-diphosphate + L-glutamine + H2O [RHEA:14905]
Step 2 of 2: phosphoribosylamine--glycine ligase (EC 6.3.4.13). Genes: purD (Lreu_0145, A5VHU3)
  5-phospho-beta-D-ribosylamine + glycine + ATP = N(1)-(5-phospho-beta-D-ribosyl)glycinamide + ADP + phosphate + H(+) [RHEA:17453]

Sub-pathway: N(2)-formyl-N(1)-(5-phospho-D-ribosyl)glycinamide from N(1)-(5-phospho-D-ribosyl)glycinamide (10-formyl THF route)
Step 1 of 1: phosphoribosylglycinamide formyltransferase 1 (EC 2.1.2.2). Genes: purN (Lreu_0143, A5VHU1)
  N(1)-(5-phospho-beta-D-ribosyl)glycinamide + (6R)-10-formyltetrahydrofolate = N(2)-formyl-N(1)-(5-phospho-beta-D-ribosyl)glycinamide + (6S)-5,6,7,8-tetrahydrofolate + H(+) [RHEA:15053]

Sub-pathway: 5-amino-1-(5-phospho-D-ribosyl)imidazole from N(2)-formyl-N(1)-(5-phospho-D-ribosyl)glycinamide
Step 1 of 2: phosphoribosylformylglycinamidine synthase (EC 6.3.5.3). Genes: purS (Lreu_0138, A5VHT6)
  N(2)-formyl-N(1)-(5-phospho-beta-D-ribosyl)glycinamide + L-glutamine + ATP + H2O = 2-formamido-N(1)-(5-O-phospho-beta-D-ribosyl)acetamidine + L-glutamate + ADP + phosphate + H(+) [RHEA:17129]

Sub-pathway: 5-amino-1-(5-phospho-D-ribosyl)imidazole-4-carboxylate from 5-amino-1-(5-phospho-D-ribosyl)imidazole (N5-CAIR route)
Step 1 of 2: 5-(carboxyamino)imidazole ribonucleotide synthase (EC 6.3.4.18). Genes: purK (Lreu_0135, A5VHT3)
  5-amino-1-(5-phospho-beta-D-ribosyl)imidazole + hydrogencarbonate + ATP = 5-carboxyamino-1-(5-phospho-D-ribosyl)imidazole + ADP + phosphate + 2 H(+) [RHEA:19317]
Step 2 of 2: 5-(carboxyamino)imidazole ribonucleotide mutase (EC 5.4.99.18). Genes: purE (Lreu_0134, A5VHT2)
  5-carboxyamino-1-(5-phospho-D-ribosyl)imidazole + H(+) = 5-amino-1-(5-phospho-D-ribosyl)imidazole-4-carboxylate [RHEA:13193]

Sub-pathway: 5-amino-1-(5-phospho-D-ribosyl)imidazole-4-carboxamide from 5-amino-1-(5-phospho-D-ribosyl)imidazole-4-carboxylate
Step 1 of 2: phosphoribosylaminoimidazolesuccinocarboxamide synthase (EC 6.3.2.6). Genes: purC (Lreu_0137, A5VHT5)
  5-amino-1-(5-phospho-D-ribosyl)imidazole-4-carboxylate + L-aspartate + ATP = (2S)-2-[5-amino-1-(5-phospho-beta-D-ribosyl)imidazole-4-carboxamido]succinate + ADP + phosphate + 2 H(+) [RHEA:22628]
Step 2 of 2: adenylosuccinate lyase (EC 4.3.2.2). Genes: Lreu_0136 (A5VHT4)
  N(6)-(1,2-dicarboxyethyl)-AMP = fumarate + AMP [RHEA:16853]
  (2S)-2-[5-amino-1-(5-phospho-beta-D-ribosyl)imidazole-4-carboxamido]succinate = 5-amino-1-(5-phospho-beta-D-ribosyl)imidazole-4-carboxamide + fumarate [RHEA:23920]
